# beta-Lactam resistance - Prevotella denticola
KEGG pathway pdn01501
Organism: Prevotella denticola (Prokaryotes > Bacteria > Bacteroidota > Prevotella)
Derived from the reference map by orthology, which does not show that the pathway is active here.
Class: Human Diseases > Drug resistance: antimicrobial

The beta-lactam antibiotics are the most widely used group of antibiotics, which exert their effect by interfering with the structural crosslinking of peptidoglycans in bacterial cell walls. Over the past decades, a rapid increase in the number of beta-lactam-resistant clinical isolates is observed. Bacterial resistance to beta-lactam antibiotics can be achieved by any of the following strategies: producing inactivating enzymes called beta-lactamases, altering the beta-lactam targets of penicillin-binding proteins (PBPs), reducing transport of beta-lactams into the periplasmic space via changes in porins, and using the mechanisms for exclusion of beta-lactams by way of efflux pumps. Resistance may result from intrinsic properties of organisms, through gene mutations, and through plasmid- and transposon-specified genes.

## Interactions and regulation (reference wiring, genes placed by orthology)
- beta-Lactam antibiotics inhibits HMPREF9137_0007 [mrcA]/HMPREF9137_2310 [mrcA], HMPREF9137_1233 [mrdA]/HMPREF9137_2097 [mrdA], HMPREF9137_0791 [ftsI] and the complex of HMPREF9137_1062 [acrA]/HMPREF9137_1928 [acrA] + HMPREF9137_1064 [oprM]/HMPREF9137_1926 [oprM].
- beta-Lactam antibiotics indirectly activates HMPREF9137_1139 [ampG]/HMPREF9137_1923 [ampG]/HMPREF9137_2089 [ampG].
- beta-Lactam antibiotics activates HMPREF9137_1762 [blaR1].
- HMPREF9137_1762 [blaR1] inhibits HMPREF9137_1763 [blaI].

## Genes
- HMPREF9137_1139: hypothetical protein [K08218]
- HMPREF9137_1923: transporter, major facilitator family protein [K08218]
- HMPREF9137_2089: hypothetical protein [K08218]
- HMPREF9137_1762: peptidase, M56 family [K02172]
- HMPREF9137_1763: transcriptional regulator, BlaI/MecI/CopY family [K02171]
- HMPREF9137_1062: efflux transporter, RND family, MFP subunit [K03585]
- HMPREF9137_1928: efflux transporter, RND family, MFP subunit [K03585]
- HMPREF9137_1064: efflux transporter, outer membrane factor lipoprotein, NodT family [K18139]
- HMPREF9137_1926: efflux transporter, outer membrane factor lipoprotein, NodT family [K18139]
- HMPREF9137_0007: transglycosylase [K05366; EC 2.4.99.28, 3.4.16.4]
- HMPREF9137_2310: transglycosylase [K05366; EC 2.4.99.28, 3.4.16.4]
- HMPREF9137_1233: penicillin-binding protein, transpeptidase domain protein [K05515; EC 3.4.16.4]
- HMPREF9137_2097: putative penicillin-binding protein 2 [K05515; EC 3.4.16.4]
- HMPREF9137_0791: penicillin-binding protein, transpeptidase domain protein [K03587; EC 3.4.16.4]
